Organism: Diplodia corticola. Proteins placed by automatic annotation (unreviewed entries).

Sub-pathway: acetoacetate from (S)-3-hydroxy-3-methylglutaryl-CoA
Step 1 of 1: hydroxymethylglutaryl-CoA lyase (EC 4.1.3.4). Genes: BKCO1_4400035 (A0A1J9QS40)
  (3S)-3-hydroxy-3-methylglutaryl-CoA = acetoacetate + acetyl-CoA [RHEA:24404]

Pathway: (S)-3-hydroxy-3-methylglutaryl-CoA degradation (metabolic intermediate metabolism) in Diplodia corticola.
